# Starch and sucrose metabolism - Campylobacter cuniculorum
KEGG pathway ccun00500
Organism: Campylobacter cuniculorum (Prokaryotes > Bacteria > Campylobacterota > Campylobacter)
Derived from the reference map by orthology, which does not show that the pathway is active here.
Class: Metabolism > Carbohydrate metabolism

Reactions
  D-Glucose 1-phosphate => UDP-glucose. UTP + D-Glucose 1-phosphate <=> Diphosphate + UDP-glucose (R00289, EC 2.7.7.9). Catalysed by UTP--glucose-1-phosphate uridylyltransferase: galU (CCUN_0054).
  D-Glucose 1-phosphate <=> D-Glucose 6-phosphate (R08639, EC 5.4.2.2). Catalysed by phosphomannomutase / phosphoglucomutase: CCUN_0552.
  D-Glucose => D-Glucose 6-phosphate. ATP + D-Glucose <=> ADP + D-Glucose 6-phosphate (R00299, EC 2.7.1.2). Catalysed by glucokinase: glk (CCUN_0851).
  D-Glucose 6-phosphate <=> D-Fructose 6-phosphate (R00771, EC 5.3.1.9). Catalysed by glucose-6-phosphate isomerase: pgi (CCUN_0053), pgiB (CCUN_0852).
